L-serine biosynthesis in Devosia crocina

Class: Amino-acid biosynthesis. Proteins placed by automatic annotation (unreviewed entries).

Sub-pathway: L-serine from 3-phospho-D-glycerate
Step 1 of 3: phosphoglycerate dehydrogenase (EC 1.1.1.95); 2-oxoglutarate reductase (EC 1.1.1.399). Genes: SAMN05216456_0237 (A0A1I7MY25)
  (2R)-3-phosphoglycerate + NAD(+) = 3-phosphooxypyruvate + NADH + H(+) [RHEA:12641]
  (R)-2-hydroxyglutarate + NAD(+) = 2-oxoglutarate + NADH + H(+) [RHEA:49612]
Step 2 of 3: phosphoserine transaminase (EC 2.6.1.52). Genes: SAMN05216456_0236 (A0A1I7MY00)
  O-phospho-L-serine + 2-oxoglutarate = 3-phosphooxypyruvate + L-glutamate [RHEA:14329]
  4-(phosphooxy)-L-threonine + 2-oxoglutarate = (R)-3-hydroxy-2-oxo-4-phosphooxybutanoate + L-glutamate [RHEA:16573]
Step 3 of 3: phosphoserine phosphatase (EC 3.1.3.3). Genes: SAMN05216456_1048 (A0A1I7N783)
  O-phospho-L-serine + H2O = L-serine + phosphate [RHEA:21208]
  O-phospho-D-serine + H2O = D-serine + phosphate [RHEA:24873]
